Cell cycle organisation > mitosis and meiosis > meiotic recombination > meiotic crossover > class I interference-sensitive crossover pathway > accessory protein (BVF1)
Selaginella moellendorffii, MapMan bin assignment (PLAZA 5.0)

Identifier: 13.3.5.5.1.9
Parent bin: Cell cycle organisation > mitosis and meiosis > meiotic recombination > meiotic crossover > class I interference-sensitive crossover pathway

Genes assigned to this bin (1):
- SMO356G0016
